MapMan bin: Vesicle trafficking > post-Golgi trafficking > vesicle tethering > HOPS/CORVET tethering complexes > HOPS-specific component VPS41/VAM2
Species: Capsicum annuum
Database: MapMan bin assignment (PLAZA 5.0)
Identifier: 22.3.4.9.6
Parent bin: Vesicle trafficking > post-Golgi trafficking > vesicle tethering > HOPS/CORVET tethering complexes

Genes assigned to this bin (2):
- CAN.G1432.22
- CAN.G546.67
